inosine-5'-phosphate biosynthesis II

Organism: Miscanthus sinensis
Source: MsinensisCyc enzyme list, placed on PMN pathways by enzyme name (computationally predicted pathway/genome database)

Identifier: PWY-6124
Synonyms: IMP biosynthesis II
Pathway class: Inosine-5'-phosphate Biosynthesis
Part of: superpathway of purine nucleotides de novo biosynthesis I
Linked pathways: 5-amino-1-(5-phospho-β-D-ribosyl)imidazole -> 5-Aminoimidazole Ribonucleotide Biosynthesis
Evidence in the reference record: computational

Summary (from the reference record of this pathway):
Summary from MetaCyc: De novo biosynthesis of purines starts with the synthesis of IMP, which can be converted to all other purines. In the bacterium Escherichia coli IMP is synthesized from 5-amino-1-(5-phospho-β-D-ribosyl)imidazole in 6 steps (see inosine-5'-phosphate biosynthesis I). In eukaryotes the pathway consists of only 5 steps. The difference is in the first two steps, which are replaced in eukaryotes with a single reaction. The first 3 steps of this pathway are catalyzed in the yeast Saccharomyces cerevisiae by individual enzymes, while the last two steps are catalyzed by a single multifunctional enzyme|. Saccharomyces cerevisiae possesses two isozymes of the multifunctional enzyme, encoded by the ADE16 and ADE17 genes. While these isozymes are indistinguishable with respect to activity, cellular location and subunit structure, they do differ in expression levels, and Ade17 is the major isozyme, accounting for approximately 90% activity[PMID 10877846, 9143321].

Reaction steps:
1. 5-amino-1-(5-phospho-β-D-ribosyl)imidazole + CO2 <=> 2 H+ + 5-amino-1-(5-phospho-D-ribosyl)imidazole-4-carboxylate (EC 4.1.1.21; AIRCARBOXY-RXN)
   enzyme: phosphoribosylaminoimidazole carboxylase, encoded by MisinT253300, Misin06G010500
2. ATP + 5-amino-1-(5-phospho-D-ribosyl)imidazole-4-carboxylate + L-aspartate => H+ + ADP + phosphate + 5'-phosphoribosyl-4-(N-succinocarboxamide)-5-aminoimidazole (EC 6.3.2.6; SAICARSYN-RXN)
   enzyme: phosphoribosylaminoimidazole-succinocarboxamide synthase, encoded by Misin19G053800, Misin04G213200, MisinT127100
3. 5'-phosphoribosyl-4-(N-succinocarboxamide)-5-aminoimidazole => fumarate + 5-amino-1-(5-phospho-D-ribosyl)imidazole-4-carboxamide (EC 4.3.2.2; AICARSYN-RXN)
   enzyme: 5'-phosphoribosyl-4-(N-succinocarboxamide)-5-aminoimidazole lyase, encoded by Misin07G483400, Misin02G364700, Misin01G375000
4. an N10-formyltetrahydrofolate + 5-amino-1-(5-phospho-D-ribosyl)imidazole-4-carboxamide => a tetrahydrofolate + 5-formamido-1-(5-phospho-D-ribosyl)-imidazole-4-carboxamide (EC 2.1.2.3; AICARTRANSFORM-RXN)
   enzyme: AICAR transformylase, encoded by Misin12G206800, Misin13G050500, Misin07G137400
5. 5-formamido-1-(5-phospho-D-ribosyl)-imidazole-4-carboxamide => IMP + H2O (EC 3.5.4.10; IMPCYCLOHYDROLASE-RXN)
   enzyme: IMP cyclohydrolase, encoded by Misin12G206800, Misin13G050500, Misin07G137400

Genes (11): MisinT253300, Misin06G010500, Misin19G053800, Misin04G213200, MisinT127100, Misin07G483400, Misin02G364700, Misin01G375000, Misin12G206800, Misin13G050500, Misin07G137400
